Organism: Miscanthus sinensis
Source: MapMan bin assignment (PLAZA 5.0)

Genes assigned to this bin (2):
- Misin19G251200
- Misin18G240000

MapMan bin: RNA biosynthesis > RNA polymerase I-dependent transcription > basal transcription factor (TFIa/RRN3)
Identifier: 15.2.1
Parent bin: RNA biosynthesis > RNA polymerase I-dependent transcription
